EMBL GEMs Nitrosococcus oceani ATCC 19707: Glutamate metabolism
Organism: Nitrosococcus oceani ATCC 19707
6 reactions and 8 genes.
The model file names no subsystems; reactions are grouped by the subsystem or pathway that their identifiers have in BiGG, VMH, KEGG or MetaCyc, so a group may be only a fragment of its pathway.

1. Glutamine synthetase, EC 6.3.1.2
   ATP + L-Glutamate + Ammonium -> ADP + L-Glutamine + H+ + Phosphate  (cytosol)
   Genes: WP_002812597.1

2. Glutaminase, EC 6.3.5.5
   L-Glutamine + H2O -> L-Glutamate + Ammonium  (cytosol)
   Genes: WP_002813459.1

3. Glutamate Decarboxylase, EC 4.1.1.15
   L-Glutamate + H+ -> 4-Aminobutanoate + CO2  (cytosol)
   Genes: WP_002812161.1

4. Glutamate dehydrogenase  NAD, EC 1.4.1.4
   L-Glutamate + H2O + NAD+ -> 2-Oxoglutarate + H+ + NADH + Ammonium  (cytosol)
   Genes: WP_002809315.1 or WP_011331116.1

5. Glutamate dehydrogenase (NADP), EC 1.4.1.4
   L-Glutamate + H2O + NADP+ <-> 2-Oxoglutarate + H+ + NADPH + Ammonium  (cytosol)
   Genes: WP_002808901.1

6. Glutamate synthase (NADPH), EC 1.4.1.13
   2-Oxoglutarate + L-Glutamine + H+ + NADPH -> 2 L-Glutamate + NADP+  (cytosol)
   Genes: WP_002809500.1 and WP_011330708.1

Genes: WP_002812597.1, WP_002812161.1, WP_002809315.1, WP_011331116.1, WP_002808901.1, WP_002813459.1, WP_002809500.1, WP_011330708.1